1,6-anhydro-N-acetylmuramate degradation in Lacibacter cauensis

Class: Amino-sugar metabolism. Proteins placed by automatic annotation (unreviewed entries).

Member: anhydro-N-acetylmuramic acid kinase (EC 2.7.1.170). Genes: anmK (IQ13_2901, A0A562SFV5)
  1,6-anhydro-N-acetyl-beta-muramate + ATP + H2O = N-acetyl-D-muramate 6-phosphate + ADP + H(+) [RHEA:24952]
